# Riboflavin metabolism - Mycobacteroides sp. PCS013
KEGG pathway myy00740
Organism: Mycobacteroides sp. PCS013
Projected from a reference pathway through KEGG orthologs, so not all of it need apply to this organism.
Only part of this genome's gene assignments is listed here.
Class: Metabolism > Metabolism of cofactors and vitamins

## Reactions
- Reduced FMN => Dimethylbenzimidazole. Reduced FMN + Oxygen <=> Dimethylbenzimidazole + D-Erythrose 4-phosphate + H2O (R09083, EC 1.13.11.79). Catalysed by 5,6-dimethylbenzimidazole synthase: bluB (RHO23_12270).
